Iron-sulfur cluster biosynthesis in Anncaliia algerae PRA339

Class: Cofactor biosynthesis. Proteins placed by automatic annotation (unreviewed entries).

Other members. Genes: H312_01186 (A0A059F384)
